L-cysteine biosynthesis in Thiohalocapsa marina

Class: Amino-acid biosynthesis. Proteins placed by automatic annotation (unreviewed entries).

Sub-pathway: L-cysteine from L-serine
Step 2 of 2: cysteine synthase (EC 2.5.1.47). Genes: cysM (F2Q65_08020, A0A5M8FSQ8)
  O-acetyl-L-serine + hydrogen sulfide = L-cysteine + acetate [RHEA:14829]
